# Sopen11g025790 targets (part 3 of 4)

Organism: Solanum pennellii
Source: PlantRegMap
Method: promoter scan with the factor's binding motif, no further support

Genes with the motif in their promoter, continued:
Sopen06g003210, Sopen06g003230, Sopen06g003250, Sopen06g003400, Sopen06g003510, Sopen06g003600, Sopen06g003620, Sopen06g003640, Sopen06g003870, Sopen06g003940, Sopen06g003970, Sopen06g004020, Sopen06g004040, Sopen06g004070, Sopen06g004090, Sopen06g004220, Sopen06g004280, Sopen06g004300, Sopen06g004480, Sopen06g004560, Sopen06g004580, Sopen06g004590, Sopen06g004600, Sopen06g004640, Sopen06g005040,
Sopen06g005130, Sopen06g005160, Sopen06g005250, Sopen06g005410, Sopen06g005420, Sopen06g005480, Sopen06g005740, Sopen06g005980, Sopen06g006090, Sopen06g006620, Sopen06g006630, Sopen06g006910, Sopen06g006930, Sopen06g007190, Sopen06g007300, Sopen06g007510, Sopen06g007660, Sopen06g008080, Sopen06g008090, Sopen06g008100, Sopen06g008210, Sopen06g008540, Sopen06g008590, Sopen06g009350, Sopen06g009490,
Sopen06g009530, Sopen06g009550, Sopen06g009650, Sopen06g009810, Sopen06g009870, Sopen06g009980, Sopen06g010000, Sopen06g010170, Sopen06g010560, Sopen06g010700, Sopen06g010710, Sopen06g010760, Sopen06g010850, Sopen06g011000, Sopen06g011110, Sopen06g011170, Sopen06g011180, Sopen06g011220, Sopen06g011300, Sopen06g011400, Sopen06g011760, Sopen06g011780, Sopen06g011790, Sopen06g011930, Sopen06g012060,
Sopen06g012070, Sopen06g012120, Sopen06g012130, Sopen06g012430, Sopen06g012460, Sopen06g012470, Sopen06g012530, Sopen06g012690, Sopen06g013100, Sopen06g013140, Sopen06g013240, Sopen06g013470, Sopen06g013510, Sopen06g013610, Sopen06g013630, Sopen06g013830, Sopen06g014060, Sopen06g014160, Sopen06g014230, Sopen06g014250, Sopen06g014260, Sopen06g014360, Sopen06g014380, Sopen06g014530, Sopen06g014580,
Sopen06g014620, Sopen06g014710, Sopen06g014730, Sopen06g014800, Sopen06g014880, Sopen06g014940, Sopen06g015030, Sopen06g015070, Sopen06g015120, Sopen06g015280, Sopen06g015310, Sopen06g015360, Sopen06g015390, Sopen06g015420, Sopen06g015460, Sopen06g015530, Sopen06g015590, Sopen06g015750, Sopen06g015770, Sopen06g015830, Sopen06g015900, Sopen06g016090, Sopen06g016120, Sopen06g016130, Sopen06g016200,
Sopen06g016210, Sopen06g016290, Sopen06g016320, Sopen06g016380, Sopen06g016410, Sopen06g016430, Sopen06g016440, Sopen06g016550, Sopen06g016610, Sopen06g016900, Sopen06g017280, Sopen06g017320, Sopen06g017370, Sopen06g017410, Sopen06g017420, Sopen06g017450, Sopen06g017480, Sopen06g017550, Sopen06g017560, Sopen06g017600, Sopen06g017620, Sopen06g017660, Sopen06g017690, Sopen06g017700, Sopen06g017810,
Sopen06g018060, Sopen06g018070, Sopen06g018150, Sopen06g018170, Sopen06g018180, Sopen06g018190, Sopen06g018350, Sopen06g018370, Sopen06g018380, Sopen06g018400, Sopen06g018420, Sopen06g018440, Sopen06g018450, Sopen06g018480, Sopen06g018520, Sopen06g018530, Sopen06g018540, Sopen06g018560, Sopen06g018580, Sopen06g018680, Sopen06g018780, Sopen06g018790, Sopen06g018840, Sopen06g018850, Sopen06g018900,
Sopen06g019070, Sopen06g019090, Sopen06g019150, Sopen06g019170, Sopen06g019290, Sopen06g019320, Sopen06g019330, Sopen06g019390, Sopen06g019460, Sopen06g019500, Sopen06g019540, Sopen06g019620, Sopen06g019710, Sopen06g019740, Sopen06g019820, Sopen06g019830, Sopen06g019870, Sopen06g019890, Sopen06g020060, Sopen06g020120, Sopen06g020210, Sopen06g020260, Sopen06g020270, Sopen06g020290, Sopen06g020320,
Sopen06g020380, Sopen06g020390, Sopen06g020450, Sopen06g020480, Sopen06g020520, Sopen06g020800, Sopen06g020810, Sopen06g020830, Sopen06g020870, Sopen06g020900, Sopen06g020940, Sopen06g020990, Sopen06g021080, Sopen06g021120, Sopen06g021130, Sopen06g021280, Sopen06g021300, Sopen06g021340, Sopen06g021350, Sopen06g021360, Sopen06g021390, Sopen06g021430, Sopen06g021500, Sopen06g021580, Sopen06g021620,
Sopen06g021670, Sopen06g021690, Sopen06g021820, Sopen06g021890, Sopen06g021960, Sopen06g021980, Sopen06g022070, Sopen06g022080, Sopen06g022130, Sopen06g022160, Sopen06g022240, Sopen06g022250, Sopen06g022430, Sopen06g022450, Sopen06g022540, Sopen06g022710, Sopen06g022780, Sopen06g022800, Sopen06g022810, Sopen06g022870, Sopen06g022900, Sopen06g022940, Sopen06g022970, Sopen06g023000, Sopen06g023070,
Sopen06g023100, Sopen06g023130, Sopen06g023280, Sopen06g023390, Sopen06g023400, Sopen06g023450, Sopen06g023530, Sopen06g023550, Sopen06g023670, Sopen06g023700, Sopen06g023710, Sopen06g023810, Sopen06g023830, Sopen06g023850, Sopen06g023890, Sopen06g023940, Sopen06g023970, Sopen06g024020, Sopen06g024050, Sopen06g024110, Sopen06g024140, Sopen06g024200, Sopen06g024210, Sopen06g024400, Sopen06g024430,
Sopen06g024500, Sopen06g024510, Sopen06g024600, Sopen06g024620, Sopen06g024640, Sopen06g024660, Sopen06g024710, Sopen06g024730, Sopen06g024870, Sopen06g024880, Sopen06g024900, Sopen06g024950, Sopen06g025020, Sopen06g025050, Sopen06g025070, Sopen06g025220, Sopen06g025230, Sopen06g025340, Sopen06g025350, Sopen06g025410, Sopen06g025510, Sopen06g025580, Sopen06g025630, Sopen06g025770, Sopen06g025780,
Sopen06g025820, Sopen06g025850, Sopen06g025930, Sopen06g025950, Sopen06g026020, Sopen06g026050, Sopen06g026060, Sopen06g026130, Sopen06g026140, Sopen06g026210, Sopen06g026270, Sopen06g026280, Sopen06g026310, Sopen06g026320, Sopen06g026450, Sopen06g026460, Sopen06g026510, Sopen06g026580, Sopen06g026600, Sopen06g026620, Sopen06g026630, Sopen06g026640, Sopen06g026650, Sopen06g026660, Sopen06g026760,
Sopen06g026890, Sopen06g026920, Sopen06g027060, Sopen06g027120, Sopen06g027180, Sopen06g027190, Sopen06g027200, Sopen06g027210, Sopen06g027240, Sopen06g027260, Sopen06g027330, Sopen06g027340, Sopen06g027460, Sopen06g027490, Sopen06g027510, Sopen06g027590, Sopen06g027620, Sopen06g027640, Sopen06g027650, Sopen06g027700, Sopen06g027750, Sopen06g027870, Sopen06g027880, Sopen06g027890, Sopen06g027900,
Sopen06g027960, Sopen06g027970, Sopen06g028070, Sopen06g028120, Sopen06g028240, Sopen06g028330, Sopen06g028370, Sopen06g028390, Sopen06g028480, Sopen06g028680, Sopen06g028730, Sopen06g028810, Sopen06g028830, Sopen06g028850, Sopen06g028890, Sopen06g028950, Sopen06g028980, Sopen06g028990, Sopen06g029010, Sopen06g029040, Sopen06g029070, Sopen06g029180, Sopen06g029210, Sopen06g029230, Sopen06g029250,
Sopen06g029460, Sopen06g029470, Sopen06g029480, Sopen06g029510, Sopen06g029520, Sopen06g029550, Sopen06g029650, Sopen06g029760, Sopen06g029830, Sopen06g029900, Sopen06g029910, Sopen06g029970, Sopen06g030040, Sopen06g030240, Sopen06g030270, Sopen06g030290, Sopen06g030310, Sopen06g030330, Sopen06g030400, Sopen06g030490, Sopen06g030570, Sopen06g030580, Sopen06g030660, Sopen06g030720, Sopen06g030880,
Sopen06g030920, Sopen06g030930, Sopen06g031050, Sopen06g031220, Sopen06g031280, Sopen06g031330, Sopen06g031490, Sopen06g031510, Sopen06g031540, Sopen06g031550, Sopen06g031620, Sopen06g031800, Sopen06g031960, Sopen06g031990, Sopen06g032000, Sopen06g032020, Sopen06g032040, Sopen06g032130, Sopen06g032150, Sopen06g032230, Sopen06g032300, Sopen06g032330, Sopen06g032350, Sopen06g032370, Sopen06g032390,
Sopen06g032400, Sopen06g032440, Sopen06g032510, Sopen06g032580, Sopen06g032640, Sopen06g032710, Sopen06g032750, Sopen06g032830, Sopen06g032870, Sopen06g032990, Sopen06g033000, Sopen06g033010, Sopen06g033150, Sopen06g033190, Sopen06g033210, Sopen06g033240, Sopen06g033270, Sopen06g033380, Sopen06g033390, Sopen06g033460, Sopen06g033480, Sopen06g033510, Sopen06g033600, Sopen06g033710, Sopen06g033780,
Sopen06g033900, Sopen06g034200, Sopen06g034220, Sopen06g034260, Sopen06g034270, Sopen06g034320, Sopen06g034410, Sopen06g034480, Sopen06g034490, Sopen06g034600, Sopen06g034610, Sopen06g034630, Sopen06g034640, Sopen06g034650, Sopen06g034660, Sopen06g034700, Sopen06g034710, Sopen06g034730, Sopen06g034830, Sopen06g034850, Sopen06g034930, Sopen06g034980, Sopen06g035020, Sopen06g035070, Sopen06g035110,
Sopen06g035160, Sopen06g035220, Sopen06g035240, Sopen06g035270, Sopen06g035500, Sopen06g035520, Sopen06g035600, Sopen06g035610, Sopen06g035750, Sopen06g035760, Sopen06g035780, Sopen06g035880, Sopen06g035950, Sopen06g036000, Sopen07g001190, Sopen07g001240, Sopen07g001280, Sopen07g001300, Sopen07g001460, Sopen07g001470, Sopen07g001540, Sopen07g001550, Sopen07g001570, Sopen07g001590, Sopen07g001600,
Sopen07g001800, Sopen07g001830, Sopen07g001960, Sopen07g001970, Sopen07g002040, Sopen07g002080, Sopen07g002100, Sopen07g002130, Sopen07g002200, Sopen07g002220, Sopen07g002370, Sopen07g002430, Sopen07g002470, Sopen07g002500, Sopen07g002510, Sopen07g002620, Sopen07g002630, Sopen07g002890, Sopen07g002920, Sopen07g003040, Sopen07g003090, Sopen07g003130, Sopen07g003170, Sopen07g003250, Sopen07g003420,
Sopen07g003560, Sopen07g003590, Sopen07g003600, Sopen07g003630, Sopen07g003640, Sopen07g003680, Sopen07g003700, Sopen07g003710, Sopen07g003780, Sopen07g003840, Sopen07g003860, Sopen07g003870, Sopen07g003920, Sopen07g003970, Sopen07g003980, Sopen07g003990, Sopen07g004020, Sopen07g004060, Sopen07g004100, Sopen07g004110, Sopen07g004130, Sopen07g004150, Sopen07g004180, Sopen07g004220, Sopen07g004270,
Sopen07g004310, Sopen07g004330, Sopen07g004350, Sopen07g004430, Sopen07g004460, Sopen07g004560, Sopen07g004740, Sopen07g004830, Sopen07g004850, Sopen07g004870, Sopen07g004950, Sopen07g004960, Sopen07g004990, Sopen07g005000, Sopen07g005130, Sopen07g005200, Sopen07g005210, Sopen07g005280, Sopen07g005320, Sopen07g005420, Sopen07g005500, Sopen07g005600, Sopen07g005700, Sopen07g005810, Sopen07g005840,
Sopen07g005870, Sopen07g005910, Sopen07g005980, Sopen07g005990, Sopen07g006050, Sopen07g006130, Sopen07g006270, Sopen07g006380, Sopen07g006410, Sopen07g006620, Sopen07g006660, Sopen07g006690, Sopen07g006800, Sopen07g006950, Sopen07g007130, Sopen07g007380, Sopen07g007520, Sopen07g007730, Sopen07g007740, Sopen07g007860, Sopen07g007960, Sopen07g008010, Sopen07g008040, Sopen07g008070, Sopen07g008400,
Sopen07g008410, Sopen07g008440, Sopen07g008470, Sopen07g008660, Sopen07g008780, Sopen07g008820, Sopen07g008880, Sopen07g009210, Sopen07g009230, Sopen07g009250, Sopen07g009630, Sopen07g009840, Sopen07g009900, Sopen07g009910, Sopen07g010360, Sopen07g010390, Sopen07g010470, Sopen07g010970, Sopen07g011050, Sopen07g011060, Sopen07g011140, Sopen07g011570, Sopen07g011720, Sopen07g011790, Sopen07g011830,
Sopen07g011860, Sopen07g011920, Sopen07g012180, Sopen07g012250, Sopen07g012410, Sopen07g012480, Sopen07g012530, Sopen07g012830, Sopen07g013010, Sopen07g013080, Sopen07g013140, Sopen07g013310, Sopen07g013480, Sopen07g014090, Sopen07g014530, Sopen07g014610, Sopen07g014900, Sopen07g015030, Sopen07g015040, Sopen07g015070, Sopen07g015340, Sopen07g015450, Sopen07g015500, Sopen07g015520, Sopen07g015690,
Sopen07g015780, Sopen07g015940, Sopen07g016090, Sopen07g016200, Sopen07g016250, Sopen07g016640, Sopen07g016790, Sopen07g016910, Sopen07g016980, Sopen07g017180, Sopen07g017230, Sopen07g017360, Sopen07g017370, Sopen07g017380, Sopen07g017390, Sopen07g017860, Sopen07g017910, Sopen07g017970, Sopen07g018250, Sopen07g018510, Sopen07g018930, Sopen07g018940, Sopen07g019100, Sopen07g019240, Sopen07g019250,
Sopen07g019280, Sopen07g019460, Sopen07g019520, Sopen07g019620, Sopen07g019630, Sopen07g019700, Sopen07g019810, Sopen07g019850, Sopen07g019870, Sopen07g019960, Sopen07g020000, Sopen07g020120, Sopen07g020140, Sopen07g020170, Sopen07g020180, Sopen07g020460, Sopen07g020490, Sopen07g020530, Sopen07g020590, Sopen07g020600, Sopen07g020660, Sopen07g020690, Sopen07g020740, Sopen07g020770, Sopen07g021000,
Sopen07g021040, Sopen07g021130, Sopen07g021140, Sopen07g021170, Sopen07g021180, Sopen07g021270, Sopen07g021280, Sopen07g021510, Sopen07g021610, Sopen07g021770, Sopen07g021780, Sopen07g021820, Sopen07g021830, Sopen07g022230, Sopen07g022250, Sopen07g022270, Sopen07g022300, Sopen07g022370, Sopen07g022420, Sopen07g022530, Sopen07g022720, Sopen07g022750, Sopen07g022760, Sopen07g022830, Sopen07g022870,
Sopen07g022880, Sopen07g022900, Sopen07g022990, Sopen07g023040, Sopen07g023110, Sopen07g023210, Sopen07g023310, Sopen07g023360, Sopen07g023430, Sopen07g023490, Sopen07g023500, Sopen07g023510, Sopen07g023630, Sopen07g023650, Sopen07g023690, Sopen07g023750, Sopen07g024020, Sopen07g024030, Sopen07g024050, Sopen07g024140, Sopen07g024180, Sopen07g024270, Sopen07g024280, Sopen07g024300, Sopen07g024320,
Sopen07g024350, Sopen07g024390, Sopen07g024450, Sopen07g024460, Sopen07g024490, Sopen07g024540, Sopen07g024580, Sopen07g024590, Sopen07g024690, Sopen07g024700, Sopen07g024740, Sopen07g024800, Sopen07g024840, Sopen07g024850, Sopen07g024930, Sopen07g025050, Sopen07g025070, Sopen07g025100, Sopen07g025140, Sopen07g025150, Sopen07g025170, Sopen07g025190, Sopen07g025210, Sopen07g025280, Sopen07g025370,
Sopen07g025420, Sopen07g025430, Sopen07g025460, Sopen07g025490, Sopen07g025590, Sopen07g025850, Sopen07g025870, Sopen07g025920, Sopen07g025940, Sopen07g025970, Sopen07g025980, Sopen07g026010, Sopen07g026040, Sopen07g026110, Sopen07g026210, Sopen07g026220, Sopen07g026230, Sopen07g026450, Sopen07g026460, Sopen07g026470, Sopen07g026480, Sopen07g026490, Sopen07g026550, Sopen07g026590, Sopen07g026690,
Sopen07g026720, Sopen07g026750, Sopen07g026820, Sopen07g026850, Sopen07g026860, Sopen07g026920, Sopen07g026950, Sopen07g027010, Sopen07g027030, Sopen07g027100, Sopen07g027150, Sopen07g027210, Sopen07g027220, Sopen07g027260, Sopen07g027460, Sopen07g027520, Sopen07g027600, Sopen07g027660, Sopen07g027710, Sopen07g027770, Sopen07g027890, Sopen07g028150, Sopen07g028180, Sopen07g028220, Sopen07g028430,
Sopen07g028460, Sopen07g028560, Sopen07g028620, Sopen07g028640, Sopen07g028770, Sopen07g028850, Sopen07g028880, Sopen07g028930, Sopen07g028950, Sopen07g029020, Sopen07g029030, Sopen07g029040, Sopen07g029100, Sopen07g029110, Sopen07g029160, Sopen07g029170, Sopen07g029270, Sopen07g029300, Sopen07g029330, Sopen07g029360, Sopen07g029370, Sopen07g029420, Sopen07g029470, Sopen07g029630, Sopen07g029640,
Sopen07g029720, Sopen07g029780, Sopen07g029820, Sopen07g029830, Sopen07g029860, Sopen07g029910, Sopen07g030050, Sopen07g030100, Sopen07g030130, Sopen07g030410, Sopen07g030470, Sopen07g030510, Sopen07g030520, Sopen07g030540, Sopen07g030580, Sopen07g030640, Sopen07g030720, Sopen07g030770, Sopen07g030850, Sopen07g030880, Sopen07g030890, Sopen07g030900, Sopen07g030910, Sopen07g030920, Sopen07g030970,
Sopen07g031060, Sopen07g031140, Sopen07g031230, Sopen07g031260, Sopen07g031320, Sopen07g031340, Sopen07g031430, Sopen07g031560, Sopen07g031600, Sopen07g031680, Sopen07g031740, Sopen07g031760, Sopen07g031790, Sopen07g031840, Sopen07g031930, Sopen07g032090, Sopen07g032140, Sopen07g032190, Sopen07g032290, Sopen07g032410, Sopen07g032440, Sopen07g032460, Sopen07g032480, Sopen07g032550, Sopen07g032570,
Sopen07g032740, Sopen07g032830, Sopen07g032860, Sopen07g032900, Sopen07g032910, Sopen07g032950, Sopen07g033090, Sopen07g033130, Sopen07g033230, Sopen07g033350, Sopen07g033380, Sopen07g033390, Sopen07g033400, Sopen07g033470, Sopen07g033520, Sopen07g033600, Sopen07g033660, Sopen07g033670, Sopen07g033680, Sopen07g033740, Sopen07g033760, Sopen07g033830, Sopen07g034000, Sopen07g034020, Sopen07g034050,
Sopen07g034110, Sopen07g034140, Sopen07g034270, Sopen07g034290, Sopen07g034410, Sopen07g034470, Sopen07g034480, Sopen07g034490, Sopen07g034510, Sopen07g034630, Sopen07g034660, Sopen07g034670, Sopen07g034700, Sopen07g034760, Sopen07g034770, Sopen07g034790, Sopen07g034800, Sopen07g034820, Sopen08g001010, Sopen08g001070, Sopen08g001110, Sopen08g001140, Sopen08g001150, Sopen08g001160, Sopen08g001170,
Sopen08g001270, Sopen08g001280, Sopen08g001370, Sopen08g001490, Sopen08g001570, Sopen08g001600, Sopen08g001670, Sopen08g001690, Sopen08g001770, Sopen08g001830, Sopen08g001840, Sopen08g001870, Sopen08g001900, Sopen08g001970, Sopen08g001980, Sopen08g002060, Sopen08g002070, Sopen08g002150, Sopen08g002170, Sopen08g002230, Sopen08g002290, Sopen08g002390, Sopen08g002410, Sopen08g002420, Sopen08g002430,
Sopen08g002480, Sopen08g002640, Sopen08g002680, Sopen08g002690, Sopen08g002750, Sopen08g002760, Sopen08g002870, Sopen08g002970, Sopen08g003100, Sopen08g003140, Sopen08g003160, Sopen08g003200, Sopen08g003230, Sopen08g003250, Sopen08g003260, Sopen08g003460, Sopen08g003470, Sopen08g003490, Sopen08g003540, Sopen08g003560, Sopen08g003570, Sopen08g003670, Sopen08g003680, Sopen08g003730, Sopen08g003740,
Sopen08g003780, Sopen08g003850, Sopen08g003910, Sopen08g003980, Sopen08g003990, Sopen08g004010, Sopen08g004160, Sopen08g004210, Sopen08g004220, Sopen08g004280, Sopen08g004290, Sopen08g004310, Sopen08g004320, Sopen08g004360, Sopen08g004370, Sopen08g004390, Sopen08g004450, Sopen08g004470, Sopen08g004480, Sopen08g004540, Sopen08g004550, Sopen08g004560, Sopen08g004570, Sopen08g004620, Sopen08g004650,
Sopen08g004670, Sopen08g004750, Sopen08g004770, Sopen08g004800, Sopen08g004830, Sopen08g004890, Sopen08g004980, Sopen08g005010, Sopen08g005050, Sopen08g005160, Sopen08g005190, Sopen08g005490, Sopen08g005560, Sopen08g005600, Sopen08g005610, Sopen08g005730, Sopen08g005770, Sopen08g005780, Sopen08g005790, Sopen08g005920, Sopen08g005940, Sopen08g005960, Sopen08g006090, Sopen08g006140, Sopen08g006150,
Sopen08g006260, Sopen08g006270, Sopen08g006330, Sopen08g006360, Sopen08g006570, Sopen08g006610, Sopen08g006620, Sopen08g006880, Sopen08g006920, Sopen08g007150, Sopen08g007360, Sopen08g007410, Sopen08g007530, Sopen08g007600, Sopen08g007610, Sopen08g007770, Sopen08g007840, Sopen08g008080, Sopen08g008180, Sopen08g008230, Sopen08g008260, Sopen08g008510, Sopen08g008540, Sopen08g008900, Sopen08g008910,
Sopen08g009000, Sopen08g009100, Sopen08g009130, Sopen08g009140, Sopen08g009290, Sopen08g009760, Sopen08g010010, Sopen08g010020, Sopen08g010060, Sopen08g010070, Sopen08g010090, Sopen08g010500, Sopen08g010620, Sopen08g010670, Sopen08g010690, Sopen08g010730, Sopen08g010950, Sopen08g011180, Sopen08g011240, Sopen08g011310, Sopen08g011320, Sopen08g011710, Sopen08g011720, Sopen08g011770, Sopen08g011890,
Sopen08g011970, Sopen08g012000, Sopen08g012040, Sopen08g012070, Sopen08g012140, Sopen08g012360, Sopen08g012540, Sopen08g012790, Sopen08g012950, Sopen08g013080, Sopen08g013130, Sopen08g013650, Sopen08g013890, Sopen08g013930, Sopen08g014080, Sopen08g014240, Sopen08g014690, Sopen08g014740, Sopen08g014860, Sopen08g014920, Sopen08g015360, Sopen08g015750, Sopen08g015810, Sopen08g015960, Sopen08g016000,
Sopen08g016030, Sopen08g016060, Sopen08g016210, Sopen08g016230, Sopen08g016290, Sopen08g016500, Sopen08g016600, Sopen08g016610, Sopen08g016660, Sopen08g016670, Sopen08g016700, Sopen08g016710, Sopen08g016790, Sopen08g016820, Sopen08g017080, Sopen08g017090, Sopen08g017100, Sopen08g017120, Sopen08g017140, Sopen08g017360, Sopen08g017410, Sopen08g017430, Sopen08g017440, Sopen08g017450, Sopen08g017630,
Sopen08g017750, Sopen08g017810, Sopen08g017820, Sopen08g017870, Sopen08g017880, Sopen08g017960, Sopen08g018050, Sopen08g018120, Sopen08g018160, Sopen08g018210, Sopen08g018220, Sopen08g018350, Sopen08g018410, Sopen08g018430, Sopen08g018500, Sopen08g018610, Sopen08g018700, Sopen08g018730, Sopen08g018850, Sopen08g018890, Sopen08g018930, Sopen08g018950, Sopen08g019040, Sopen08g019300, Sopen08g019350,
Sopen08g019410, Sopen08g019600, Sopen08g019610, Sopen08g019640, Sopen08g019670, Sopen08g019780, Sopen08g019790, Sopen08g019810, Sopen08g020010, Sopen08g020130, Sopen08g020180, Sopen08g020230, Sopen08g020260, Sopen08g020270, Sopen08g020340, Sopen08g020380, Sopen08g020560, Sopen08g020590, Sopen08g020600, Sopen08g020680, Sopen08g020710, Sopen08g020900, Sopen08g020920, Sopen08g021000, Sopen08g021030,
Sopen08g021060, Sopen08g021080, Sopen08g021100, Sopen08g021150, Sopen08g021160, Sopen08g021300, Sopen08g021330, Sopen08g021450, Sopen08g021540, Sopen08g021590, Sopen08g021650, Sopen08g021680, Sopen08g021750, Sopen08g021780, Sopen08g021870, Sopen08g021920, Sopen08g021950, Sopen08g022020, Sopen08g022110, Sopen08g022150, Sopen08g022210, Sopen08g022290, Sopen08g022310, Sopen08g022370, Sopen08g022430,
Sopen08g022440, Sopen08g022500, Sopen08g022540, Sopen08g022590, Sopen08g022620, Sopen08g022630, Sopen08g022720, Sopen08g022760, Sopen08g022780, Sopen08g022970, Sopen08g023040, Sopen08g023070, Sopen08g023110, Sopen08g023120, Sopen08g023130, Sopen08g023150, Sopen08g023250, Sopen08g023330, Sopen08g023360, Sopen08g023370, Sopen08g023540, Sopen08g023550, Sopen08g023750, Sopen08g023760, Sopen08g023880,
Sopen08g023890, Sopen08g023910, Sopen08g024110, Sopen08g024140, Sopen08g024170, Sopen08g024250, Sopen08g024400, Sopen08g024470, Sopen08g024530, Sopen08g024620, Sopen08g024630, Sopen08g024700, Sopen08g024710, Sopen08g024770, Sopen08g024780, Sopen08g024810, Sopen08g024830, Sopen08g024870, Sopen08g024890, Sopen08g024920, Sopen08g024930, Sopen08g024950, Sopen08g024970, Sopen08g025170, Sopen08g025320,
Sopen08g025370, Sopen08g025530, Sopen08g025600, Sopen08g025640, Sopen08g025680, Sopen08g025720, Sopen08g025760, Sopen08g025800, Sopen08g025820, Sopen08g025880, Sopen08g026060, Sopen08g026080, Sopen08g026110, Sopen08g026360, Sopen08g026370, Sopen08g026380, Sopen08g026500, Sopen08g026510, Sopen08g026620, Sopen08g026660, Sopen08g026690, Sopen08g026850, Sopen08g026880, Sopen08g026900, Sopen08g026910,
Sopen08g026940, Sopen08g026970, Sopen08g027040, Sopen08g027080, Sopen08g027120, Sopen08g027280, Sopen08g027340, Sopen08g027440, Sopen08g027450, Sopen08g027490, Sopen08g027520, Sopen08g027570, Sopen08g027800, Sopen08g027850, Sopen08g027950, Sopen08g027990, Sopen08g028010, Sopen08g028110, Sopen08g028160, Sopen08g028220, Sopen08g028230, Sopen08g028260, Sopen08g028400, Sopen08g028520, Sopen08g028650,
Sopen08g028670, Sopen08g028790, Sopen08g028810, Sopen08g028820, Sopen08g028840, Sopen08g028890, Sopen08g028900, Sopen08g028910, Sopen08g028930, Sopen08g028950, Sopen08g028990, Sopen08g029020, Sopen08g029040, Sopen08g029050, Sopen08g029080, Sopen08g029100, Sopen08g029170, Sopen08g029210, Sopen08g029230, Sopen08g029240, Sopen08g029270, Sopen08g029300, Sopen08g029310, Sopen08g029320, Sopen08g029390,
Sopen08g029490, Sopen08g029500, Sopen08g029530, Sopen08g029540, Sopen08g029560, Sopen08g029570, Sopen08g029580, Sopen08g029600, Sopen08g029640, Sopen08g029650, Sopen08g029740, Sopen08g030100, Sopen08g030110, Sopen08g030200, Sopen08g030210, Sopen08g030220, Sopen08g030230, Sopen08g030250, Sopen08g030280, Sopen08g030310, Sopen08g030390, Sopen08g030430, Sopen08g030440, Sopen08g030450, Sopen08g030540,
Sopen08g030690, Sopen08g030700, Sopen08g030760, Sopen08g030800, Sopen08g030900, Sopen08g030910, Sopen08g030950, Sopen08g031130, Sopen08g031160, Sopen08g031210, Sopen08g031260, Sopen08g031340, Sopen08g031380, Sopen08g031450, Sopen08g031460, Sopen08g031510, Sopen08g031590, Sopen09g001030, Sopen09g001050, Sopen09g001080, Sopen09g001100, Sopen09g001110, Sopen09g001130, Sopen09g001250, Sopen09g001260,
Sopen09g001300, Sopen09g001470, Sopen09g001500, Sopen09g001560, Sopen09g001580, Sopen09g001650, Sopen09g001760, Sopen09g001810, Sopen09g001840, Sopen09g001850, Sopen09g001940, Sopen09g002100, Sopen09g002140, Sopen09g002160, Sopen09g002170, Sopen09g002180, Sopen09g002200, Sopen09g002240, Sopen09g002280, Sopen09g002320, Sopen09g002350, Sopen09g002440, Sopen09g002530, Sopen09g002550, Sopen09g002580,
Sopen09g002630, Sopen09g002710, Sopen09g002790, Sopen09g002820, Sopen09g002840, Sopen09g002870, Sopen09g002880, Sopen09g003040, Sopen09g003050, Sopen09g003130, Sopen09g003150, Sopen09g003160, Sopen09g003260, Sopen09g003410, Sopen09g003500, Sopen09g003510, Sopen09g003590, Sopen09g003600, Sopen09g003620, Sopen09g003630, Sopen09g003710, Sopen09g003780, Sopen09g003940, Sopen09g003950, Sopen09g004020,
Sopen09g004040, Sopen09g004120, Sopen09g004170, Sopen09g004210, Sopen09g004220, Sopen09g004300, Sopen09g004370, Sopen09g004380, Sopen09g004430, Sopen09g004440, Sopen09g004450, Sopen09g004460, Sopen09g004500, Sopen09g004530, Sopen09g004590, Sopen09g004640, Sopen09g004720, Sopen09g004740, Sopen09g004820, Sopen09g004830, Sopen09g004940, Sopen09g004990, Sopen09g005060, Sopen09g005070, Sopen09g005120,
Sopen09g005140, Sopen09g005160, Sopen09g005240, Sopen09g005300, Sopen09g005310, Sopen09g005350, Sopen09g005370, Sopen09g005390, Sopen09g005620, Sopen09g005660, Sopen09g005700, Sopen09g005750, Sopen09g005860, Sopen09g006010, Sopen09g006110, Sopen09g006120, Sopen09g006130, Sopen09g006140, Sopen09g006170, Sopen09g006220, Sopen09g006240, Sopen09g006250, Sopen09g006280, Sopen09g006340, Sopen09g006360,
Sopen09g006460, Sopen09g006490, Sopen09g006500, Sopen09g006560, Sopen09g006570, Sopen09g006650, Sopen09g006740, Sopen09g006820, Sopen09g006920, Sopen09g006950, Sopen09g007000, Sopen09g007030, Sopen09g007080, Sopen09g007100, Sopen09g007220, Sopen09g007240, Sopen09g007260, Sopen09g007270, Sopen09g007290, Sopen09g007300, Sopen09g007440, Sopen09g007460, Sopen09g007470, Sopen09g007480, Sopen09g007660,
Sopen09g007670, Sopen09g007710, Sopen09g007960, Sopen09g008040, Sopen09g008570, Sopen09g008630, Sopen09g008640, Sopen09g008700, Sopen09g008830, Sopen09g008870, Sopen09g009080, Sopen09g009260, Sopen09g009320, Sopen09g009470, Sopen09g009600, Sopen09g009630, Sopen09g010450, Sopen09g010560, Sopen09g010650, Sopen09g010690, Sopen09g010770, Sopen09g010790, Sopen09g010920, Sopen09g011120, Sopen09g011160,
Sopen09g011310, Sopen09g011320, Sopen09g011440, Sopen09g011530, Sopen09g012100, Sopen09g012200, Sopen09g012230, Sopen09g012390, Sopen09g012500, Sopen09g012590, Sopen09g012680, Sopen09g012690, Sopen09g012710, Sopen09g012750, Sopen09g012960, Sopen09g012980, Sopen09g012990, Sopen09g013020, Sopen09g013030, Sopen09g013040, Sopen09g013240, Sopen09g013270, Sopen09g013620, Sopen09g013780, Sopen09g013790,
Sopen09g013850, Sopen09g013920, Sopen09g014010, Sopen09g014580, Sopen09g014650, Sopen09g014690, Sopen09g014700, Sopen09g014940, Sopen09g014950, Sopen09g015000, Sopen09g015370, Sopen09g015400, Sopen09g015430, Sopen09g015460, Sopen09g015490, Sopen09g015510, Sopen09g015980, Sopen09g016050, Sopen09g016190, Sopen09g016300, Sopen09g016420, Sopen09g016790, Sopen09g017070, Sopen09g017690, Sopen09g017770,
Sopen09g017780, Sopen09g018120, Sopen09g018190, Sopen09g018450, Sopen09g018580, Sopen09g018890, Sopen09g018970, Sopen09g019070, Sopen09g019260, Sopen09g019270, Sopen09g019530, Sopen09g019910, Sopen09g019990, Sopen09g020090, Sopen09g020110, Sopen09g020320, Sopen09g020390, Sopen09g020480, Sopen09g020490, Sopen09g020500, Sopen09g020530, Sopen09g020580, Sopen09g020680, Sopen09g020800, Sopen09g020830
